# Sme2.5_00536.1_g00017.1 targets (part 3 of 6)

Organism: Solanum melongena
Source: PlantRegMap
Method: promoter scan with the factor's binding motif, no further support

Genes with the motif in their promoter, continued:
Sme2.5_01512.1_g00008.1, Sme2.5_01513.1_g00003.1, Sme2.5_01514.1_g00002.1, Sme2.5_01514.1_g00004.1, Sme2.5_01515.1_g00002.1, Sme2.5_01515.1_g00003.1, Sme2.5_01515.1_g00004.1, Sme2.5_01515.1_g00005.1, Sme2.5_01516.1_g00003.1, Sme2.5_01517.1_g00001.1, Sme2.5_01517.1_g00002.1, Sme2.5_01518.1_g00001.1, Sme2.5_01519.1_g00003.1, Sme2.5_01519.1_g00004.1, Sme2.5_01521.1_g00001.1, Sme2.5_01521.1_g00004.1, Sme2.5_01521.1_g00009.1, Sme2.5_01528.1_g00001.1, Sme2.5_01528.1_g00002.1, Sme2.5_01530.1_g00006.1, Sme2.5_01530.1_g00007.1, Sme2.5_01530.1_g00011.1, Sme2.5_01533.1_g00004.1, Sme2.5_01534.1_g00004.1, Sme2.5_01535.1_g00012.1,
Sme2.5_01535.1_g00014.1, Sme2.5_01537.1_g00003.1, Sme2.5_01537.1_g00004.1, Sme2.5_01539.1_g00003.1, Sme2.5_01539.1_g00005.1, Sme2.5_01540.1_g00004.1, Sme2.5_01540.1_g00008.1, Sme2.5_01541.1_g00006.1, Sme2.5_01542.1_g00005.1, Sme2.5_01542.1_g00006.1, Sme2.5_01546.1_g00005.1, Sme2.5_01547.1_g00007.1, Sme2.5_01548.1_g00003.1, Sme2.5_01553.1_g00001.1, Sme2.5_01553.1_g00005.1, Sme2.5_01553.1_g00007.1, Sme2.5_01553.1_g00008.1, Sme2.5_01555.1_g00008.1, Sme2.5_01558.1_g00001.1, Sme2.5_01561.1_g00005.1, Sme2.5_01567.1_g00002.1, Sme2.5_01569.1_g00005.1, Sme2.5_01569.1_g00006.1, Sme2.5_01570.1_g00006.1, Sme2.5_01570.1_g00008.1,
Sme2.5_01572.1_g00003.1, Sme2.5_01572.1_g00004.1, Sme2.5_01572.1_g00007.1, Sme2.5_01574.1_g00013.1, Sme2.5_01575.1_g00004.1, Sme2.5_01575.1_g00017.1, Sme2.5_01576.1_g00007.1, Sme2.5_01578.1_g00003.1, Sme2.5_01581.1_g00002.1, Sme2.5_01583.1_g00013.1, Sme2.5_01583.1_g00014.1, Sme2.5_01585.1_g00003.1, Sme2.5_01587.1_g00006.1, Sme2.5_01588.1_g00004.1, Sme2.5_01588.1_g00006.1, Sme2.5_01593.1_g00002.1, Sme2.5_01593.1_g00007.1, Sme2.5_01593.1_g00008.1, Sme2.5_01595.1_g00001.1, Sme2.5_01595.1_g00004.1, Sme2.5_01596.1_g00002.1, Sme2.5_01597.1_g00012.1, Sme2.5_01597.1_g00016.1, Sme2.5_01598.1_g00006.1, Sme2.5_01599.1_g00007.1,
Sme2.5_01600.1_g00001.1, Sme2.5_01601.1_g00002.1, Sme2.5_01603.1_g00005.1, Sme2.5_01603.1_g00010.1, Sme2.5_01604.1_g00005.1, Sme2.5_01604.1_g00012.1, Sme2.5_01607.1_g00009.1, Sme2.5_01610.1_g00007.1, Sme2.5_01611.1_g00008.1, Sme2.5_01614.1_g00010.1, Sme2.5_01615.1_g00003.1, Sme2.5_01617.1_g00008.1, Sme2.5_01617.1_g00009.1, Sme2.5_01618.1_g00007.1, Sme2.5_01618.1_g00014.1, Sme2.5_01620.1_g00003.1, Sme2.5_01620.1_g00005.1, Sme2.5_01620.1_g00011.1, Sme2.5_01621.1_g00011.1, Sme2.5_01622.1_g00006.1, Sme2.5_01625.1_g00017.1, Sme2.5_01628.1_g00001.1, Sme2.5_01628.1_g00002.1, Sme2.5_01628.1_g00009.1, Sme2.5_01628.1_g00013.1,
Sme2.5_01630.1_g00006.1, Sme2.5_01636.1_g00006.1, Sme2.5_01637.1_g00001.1, Sme2.5_01638.1_g00006.1, Sme2.5_01638.1_g00009.1, Sme2.5_01640.1_g00001.1, Sme2.5_01641.1_g00011.1, Sme2.5_01643.1_g00011.1, Sme2.5_01644.1_g00002.1, Sme2.5_01644.1_g00004.1, Sme2.5_01645.1_g00009.1, Sme2.5_01645.1_g00012.1, Sme2.5_01645.1_g00013.1, Sme2.5_01646.1_g00004.1, Sme2.5_01648.1_g00007.1, Sme2.5_01649.1_g00001.1, Sme2.5_01649.1_g00004.1, Sme2.5_01650.1_g00004.1, Sme2.5_01650.1_g00007.1, Sme2.5_01651.1_g00006.1, Sme2.5_01653.1_g00011.1, Sme2.5_01653.1_g00012.1, Sme2.5_01654.1_g00001.1, Sme2.5_01655.1_g00002.1, Sme2.5_01656.1_g00015.1,
Sme2.5_01657.1_g00002.1, Sme2.5_01659.1_g00003.1, Sme2.5_01660.1_g00002.1, Sme2.5_01660.1_g00008.1, Sme2.5_01662.1_g00002.1, Sme2.5_01662.1_g00008.1, Sme2.5_01663.1_g00006.1, Sme2.5_01665.1_g00007.1, Sme2.5_01666.1_g00001.1, Sme2.5_01667.1_g00002.1, Sme2.5_01667.1_g00003.1, Sme2.5_01667.1_g00004.1, Sme2.5_01667.1_g00005.1, Sme2.5_01669.1_g00001.1, Sme2.5_01670.1_g00007.1, Sme2.5_01672.1_g00004.1, Sme2.5_01674.1_g00006.1, Sme2.5_01675.1_g00001.1, Sme2.5_01675.1_g00002.1, Sme2.5_01676.1_g00003.1, Sme2.5_01677.1_g00001.1, Sme2.5_01679.1_g00007.1, Sme2.5_01681.1_g00009.1, Sme2.5_01681.1_g00016.1, Sme2.5_01683.1_g00005.1,
Sme2.5_01684.1_g00011.1, Sme2.5_01686.1_g00003.1, Sme2.5_01689.1_g00001.1, Sme2.5_01689.1_g00006.1, Sme2.5_01689.1_g00009.1, Sme2.5_01692.1_g00006.1, Sme2.5_01693.1_g00002.1, Sme2.5_01693.1_g00003.1, Sme2.5_01694.1_g00002.1, Sme2.5_01694.1_g00010.1, Sme2.5_01694.1_g00011.1, Sme2.5_01695.1_g00006.1, Sme2.5_01699.1_g00003.1, Sme2.5_01699.1_g00007.1, Sme2.5_01699.1_g00010.1, Sme2.5_01699.1_g00011.1, Sme2.5_01699.1_g00012.1, Sme2.5_01701.1_g00011.1, Sme2.5_01702.1_g00001.1, Sme2.5_01702.1_g00007.1, Sme2.5_01702.1_g00013.1, Sme2.5_01703.1_g00003.1, Sme2.5_01703.1_g00004.1, Sme2.5_01703.1_g00006.1, Sme2.5_01703.1_g00011.1,
Sme2.5_01704.1_g00004.1, Sme2.5_01704.1_g00006.1, Sme2.5_01705.1_g00003.1, Sme2.5_01705.1_g00005.1, Sme2.5_01705.1_g00010.1, Sme2.5_01707.1_g00002.1, Sme2.5_01708.1_g00004.1, Sme2.5_01714.1_g00001.1, Sme2.5_01715.1_g00003.1, Sme2.5_01716.1_g00006.1, Sme2.5_01719.1_g00003.1, Sme2.5_01723.1_g00004.1, Sme2.5_01724.1_g00005.1, Sme2.5_01725.1_g00008.1, Sme2.5_01727.1_g00002.1, Sme2.5_01730.1_g00002.1, Sme2.5_01730.1_g00005.1, Sme2.5_01730.1_g00006.1, Sme2.5_01730.1_g00009.1, Sme2.5_01730.1_g00010.1, Sme2.5_01730.1_g00020.1, Sme2.5_01735.1_g00010.1, Sme2.5_01735.1_g00014.1, Sme2.5_01737.1_g00004.1, Sme2.5_01737.1_g00009.1,
Sme2.5_01737.1_g00010.1, Sme2.5_01738.1_g00004.1, Sme2.5_01741.1_g00005.1, Sme2.5_01741.1_g00006.1, Sme2.5_01741.1_g00007.1, Sme2.5_01741.1_g00013.1, Sme2.5_01741.1_g00014.1, Sme2.5_01741.1_g00022.1, Sme2.5_01743.1_g00003.1, Sme2.5_01746.1_g00006.1, Sme2.5_01748.1_g00004.1, Sme2.5_01749.1_g00003.1, Sme2.5_01749.1_g00007.1, Sme2.5_01749.1_g00008.1, Sme2.5_01750.1_g00006.1, Sme2.5_01754.1_g00001.1, Sme2.5_01754.1_g00004.1, Sme2.5_01755.1_g00006.1, Sme2.5_01757.1_g00003.1, Sme2.5_01758.1_g00006.1, Sme2.5_01760.1_g00002.1, Sme2.5_01761.1_g00006.1, Sme2.5_01761.1_g00010.1, Sme2.5_01764.1_g00001.1, Sme2.5_01764.1_g00002.1,
Sme2.5_01765.1_g00006.1, Sme2.5_01767.1_g00008.1, Sme2.5_01767.1_g00011.1, Sme2.5_01770.1_g00008.1, Sme2.5_01771.1_g00003.1, Sme2.5_01772.1_g00002.1, Sme2.5_01773.1_g00009.1, Sme2.5_01774.1_g00002.1, Sme2.5_01774.1_g00013.1, Sme2.5_01775.1_g00006.1, Sme2.5_01779.1_g00007.1, Sme2.5_01780.1_g00001.1, Sme2.5_01782.1_g00005.1, Sme2.5_01784.1_g00001.1, Sme2.5_01784.1_g00003.1, Sme2.5_01785.1_g00016.1, Sme2.5_01785.1_g00019.1, Sme2.5_01785.1_g00020.1, Sme2.5_01787.1_g00004.1, Sme2.5_01787.1_g00005.1, Sme2.5_01787.1_g00010.1, Sme2.5_01789.1_g00001.1, Sme2.5_01789.1_g00002.1, Sme2.5_01792.1_g00001.1, Sme2.5_01795.1_g00004.1,
Sme2.5_01796.1_g00004.1, Sme2.5_01796.1_g00009.1, Sme2.5_01798.1_g00001.1, Sme2.5_01798.1_g00010.1, Sme2.5_01800.1_g00005.1, Sme2.5_01800.1_g00008.1, Sme2.5_01801.1_g00012.1, Sme2.5_01802.1_g00008.1, Sme2.5_01803.1_g00006.1, Sme2.5_01804.1_g00001.1, Sme2.5_01804.1_g00005.1, Sme2.5_01804.1_g00007.1, Sme2.5_01804.1_g00008.1, Sme2.5_01810.1_g00009.1, Sme2.5_01811.1_g00003.1, Sme2.5_01812.1_g00002.1, Sme2.5_01812.1_g00003.1, Sme2.5_01813.1_g00003.1, Sme2.5_01817.1_g00001.1, Sme2.5_01817.1_g00017.1, Sme2.5_01820.1_g00003.1, Sme2.5_01821.1_g00007.1, Sme2.5_01829.1_g00002.1, Sme2.5_01830.1_g00003.1, Sme2.5_01830.1_g00007.1,
Sme2.5_01831.1_g00001.1, Sme2.5_01832.1_g00010.1, Sme2.5_01833.1_g00005.1, Sme2.5_01835.1_g00004.1, Sme2.5_01835.1_g00009.1, Sme2.5_01837.1_g00009.1, Sme2.5_01838.1_g00006.1, Sme2.5_01839.1_g00001.1, Sme2.5_01840.1_g00007.1, Sme2.5_01841.1_g00005.1, Sme2.5_01842.1_g00007.1, Sme2.5_01843.1_g00006.1, Sme2.5_01843.1_g00007.1, Sme2.5_01847.1_g00006.1, Sme2.5_01848.1_g00006.1, Sme2.5_01848.1_g00008.1, Sme2.5_01850.1_g00002.1, Sme2.5_01852.1_g00001.1, Sme2.5_01852.1_g00006.1, Sme2.5_01853.1_g00002.1, Sme2.5_01853.1_g00008.1, Sme2.5_01854.1_g00007.1, Sme2.5_01855.1_g00003.1, Sme2.5_01855.1_g00004.1, Sme2.5_01856.1_g00001.1,
Sme2.5_01856.1_g00006.1, Sme2.5_01857.1_g00002.1, Sme2.5_01858.1_g00007.1, Sme2.5_01859.1_g00005.1, Sme2.5_01860.1_g00003.1, Sme2.5_01861.1_g00006.1, Sme2.5_01862.1_g00006.1, Sme2.5_01863.1_g00002.1, Sme2.5_01863.1_g00003.1, Sme2.5_01863.1_g00006.1, Sme2.5_01863.1_g00007.1, Sme2.5_01864.1_g00006.1, Sme2.5_01865.1_g00006.1, Sme2.5_01868.1_g00005.1, Sme2.5_01868.1_g00006.1, Sme2.5_01868.1_g00007.1, Sme2.5_01870.1_g00002.1, Sme2.5_01873.1_g00007.1, Sme2.5_01873.1_g00010.1, Sme2.5_01875.1_g00003.1, Sme2.5_01876.1_g00004.1, Sme2.5_01878.1_g00011.1, Sme2.5_01882.1_g00002.1, Sme2.5_01884.1_g00005.1, Sme2.5_01885.1_g00011.1,
Sme2.5_01885.1_g00012.1, Sme2.5_01886.1_g00008.1, Sme2.5_01887.1_g00002.1, Sme2.5_01887.1_g00006.1, Sme2.5_01887.1_g00011.1, Sme2.5_01888.1_g00005.1, Sme2.5_01891.1_g00001.1, Sme2.5_01892.1_g00004.1, Sme2.5_01894.1_g00001.1, Sme2.5_01894.1_g00003.1, Sme2.5_01895.1_g00004.1, Sme2.5_01895.1_g00008.1, Sme2.5_01896.1_g00002.1, Sme2.5_01896.1_g00006.1, Sme2.5_01897.1_g00006.1, Sme2.5_01897.1_g00007.1, Sme2.5_01897.1_g00008.1, Sme2.5_01897.1_g00009.1, Sme2.5_01898.1_g00006.1, Sme2.5_01899.1_g00007.1, Sme2.5_01899.1_g00013.1, Sme2.5_01901.1_g00002.1, Sme2.5_01902.1_g00004.1, Sme2.5_01904.1_g00003.1, Sme2.5_01904.1_g00009.1,
Sme2.5_01906.1_g00008.1, Sme2.5_01907.1_g00005.1, Sme2.5_01908.1_g00005.1, Sme2.5_01910.1_g00009.1, Sme2.5_01913.1_g00007.1, Sme2.5_01914.1_g00006.1, Sme2.5_01916.1_g00002.1, Sme2.5_01916.1_g00008.1, Sme2.5_01916.1_g00012.1, Sme2.5_01917.1_g00002.1, Sme2.5_01918.1_g00001.1, Sme2.5_01918.1_g00004.1, Sme2.5_01918.1_g00008.1, Sme2.5_01925.1_g00008.1, Sme2.5_01927.1_g00004.1, Sme2.5_01930.1_g00007.1, Sme2.5_01931.1_g00010.1, Sme2.5_01933.1_g00001.1, Sme2.5_01933.1_g00006.1, Sme2.5_01935.1_g00003.1, Sme2.5_01935.1_g00004.1, Sme2.5_01936.1_g00004.1, Sme2.5_01936.1_g00005.1, Sme2.5_01936.1_g00006.1, Sme2.5_01936.1_g00009.1,
Sme2.5_01936.1_g00010.1, Sme2.5_01936.1_g00012.1, Sme2.5_01937.1_g00005.1, Sme2.5_01937.1_g00006.1, Sme2.5_01937.1_g00009.1, Sme2.5_01938.1_g00004.1, Sme2.5_01941.1_g00004.1, Sme2.5_01942.1_g00002.1, Sme2.5_01942.1_g00005.1, Sme2.5_01942.1_g00006.1, Sme2.5_01942.1_g00007.1, Sme2.5_01943.1_g00009.1, Sme2.5_01945.1_g00004.1, Sme2.5_01946.1_g00002.1, Sme2.5_01946.1_g00005.1, Sme2.5_01946.1_g00006.1, Sme2.5_01947.1_g00007.1, Sme2.5_01951.1_g00001.1, Sme2.5_01952.1_g00008.1, Sme2.5_01953.1_g00003.1, Sme2.5_01955.1_g00003.1, Sme2.5_01957.1_g00002.1, Sme2.5_01957.1_g00003.1, Sme2.5_01961.1_g00011.1, Sme2.5_01962.1_g00005.1,
Sme2.5_01964.1_g00003.1, Sme2.5_01967.1_g00002.1, Sme2.5_01969.1_g00001.1, Sme2.5_01972.1_g00008.1, Sme2.5_01973.1_g00003.1, Sme2.5_01975.1_g00002.1, Sme2.5_01975.1_g00004.1, Sme2.5_01976.1_g00004.1, Sme2.5_01976.1_g00005.1, Sme2.5_01976.1_g00006.1, Sme2.5_01976.1_g00009.1, Sme2.5_01976.1_g00010.1, Sme2.5_01977.1_g00005.1, Sme2.5_01978.1_g00004.1, Sme2.5_01979.1_g00001.1, Sme2.5_01980.1_g00004.1, Sme2.5_01982.1_g00003.1, Sme2.5_01982.1_g00006.1, Sme2.5_01983.1_g00007.1, Sme2.5_01984.1_g00004.1, Sme2.5_01984.1_g00007.1, Sme2.5_01987.1_g00003.1, Sme2.5_01988.1_g00001.1, Sme2.5_01988.1_g00004.1, Sme2.5_01991.1_g00005.1,
Sme2.5_01992.1_g00006.1, Sme2.5_01992.1_g00009.1, Sme2.5_01993.1_g00006.1, Sme2.5_01993.1_g00007.1, Sme2.5_01994.1_g00003.1, Sme2.5_01994.1_g00004.1, Sme2.5_01996.1_g00005.1, Sme2.5_02000.1_g00005.1, Sme2.5_02000.1_g00006.1, Sme2.5_02000.1_g00009.1, Sme2.5_02000.1_g00012.1, Sme2.5_02002.1_g00001.1, Sme2.5_02002.1_g00005.1, Sme2.5_02005.1_g00003.1, Sme2.5_02005.1_g00007.1, Sme2.5_02005.1_g00009.1, Sme2.5_02012.1_g00001.1, Sme2.5_02012.1_g00011.1, Sme2.5_02014.1_g00008.1, Sme2.5_02015.1_g00012.1, Sme2.5_02016.1_g00001.1, Sme2.5_02018.1_g00002.1, Sme2.5_02022.1_g00003.1, Sme2.5_02023.1_g00004.1, Sme2.5_02024.1_g00003.1,
Sme2.5_02027.1_g00003.1, Sme2.5_02027.1_g00008.1, Sme2.5_02027.1_g00009.1, Sme2.5_02028.1_g00006.1, Sme2.5_02028.1_g00013.1, Sme2.5_02030.1_g00001.1, Sme2.5_02030.1_g00008.1, Sme2.5_02030.1_g00009.1, Sme2.5_02030.1_g00010.1, Sme2.5_02031.1_g00005.1, Sme2.5_02032.1_g00003.1, Sme2.5_02035.1_g00001.1, Sme2.5_02035.1_g00007.1, Sme2.5_02035.1_g00008.1, Sme2.5_02040.1_g00002.1, Sme2.5_02040.1_g00003.1, Sme2.5_02042.1_g00003.1, Sme2.5_02042.1_g00006.1, Sme2.5_02048.1_g00003.1, Sme2.5_02051.1_g00006.1, Sme2.5_02052.1_g00004.1, Sme2.5_02052.1_g00008.1, Sme2.5_02056.1_g00007.1, Sme2.5_02057.1_g00002.1, Sme2.5_02057.1_g00007.1,
Sme2.5_02058.1_g00008.1, Sme2.5_02059.1_g00007.1, Sme2.5_02060.1_g00008.1, Sme2.5_02062.1_g00002.1, Sme2.5_02062.1_g00010.1, Sme2.5_02064.1_g00004.1, Sme2.5_02064.1_g00005.1, Sme2.5_02066.1_g00012.1, Sme2.5_02069.1_g00006.1, Sme2.5_02072.1_g00002.1, Sme2.5_02073.1_g00002.1, Sme2.5_02074.1_g00008.1, Sme2.5_02074.1_g00015.1, Sme2.5_02077.1_g00009.1, Sme2.5_02078.1_g00001.1, Sme2.5_02078.1_g00006.1, Sme2.5_02078.1_g00009.1, Sme2.5_02081.1_g00002.1, Sme2.5_02081.1_g00003.1, Sme2.5_02082.1_g00002.1, Sme2.5_02084.1_g00002.1, Sme2.5_02086.1_g00002.1, Sme2.5_02088.1_g00001.1, Sme2.5_02088.1_g00005.1, Sme2.5_02089.1_g00008.1,
Sme2.5_02090.1_g00001.1, Sme2.5_02090.1_g00004.1, Sme2.5_02090.1_g00006.1, Sme2.5_02092.1_g00006.1, Sme2.5_02095.1_g00007.1, Sme2.5_02098.1_g00007.1, Sme2.5_02099.1_g00005.1, Sme2.5_02101.1_g00004.1, Sme2.5_02103.1_g00003.1, Sme2.5_02106.1_g00006.1, Sme2.5_02109.1_g00002.1, Sme2.5_02109.1_g00004.1, Sme2.5_02111.1_g00003.1, Sme2.5_02111.1_g00007.1, Sme2.5_02111.1_g00010.1, Sme2.5_02117.1_g00007.1, Sme2.5_02118.1_g00002.1, Sme2.5_02118.1_g00003.1, Sme2.5_02118.1_g00010.1, Sme2.5_02119.1_g00002.1, Sme2.5_02119.1_g00003.1, Sme2.5_02121.1_g00002.1, Sme2.5_02121.1_g00004.1, Sme2.5_02123.1_g00011.1, Sme2.5_02124.1_g00007.1,
Sme2.5_02126.1_g00006.1, Sme2.5_02127.1_g00013.1, Sme2.5_02128.1_g00003.1, Sme2.5_02130.1_g00012.1, Sme2.5_02130.1_g00013.1, Sme2.5_02131.1_g00007.1, Sme2.5_02134.1_g00003.1, Sme2.5_02135.1_g00001.1, Sme2.5_02135.1_g00010.1, Sme2.5_02135.1_g00011.1, Sme2.5_02136.1_g00003.1, Sme2.5_02136.1_g00006.1, Sme2.5_02138.1_g00002.1, Sme2.5_02140.1_g00011.1, Sme2.5_02142.1_g00005.1, Sme2.5_02142.1_g00008.1, Sme2.5_02143.1_g00004.1, Sme2.5_02144.1_g00005.1, Sme2.5_02149.1_g00008.1, Sme2.5_02150.1_g00001.1, Sme2.5_02151.1_g00004.1, Sme2.5_02153.1_g00003.1, Sme2.5_02154.1_g00005.1, Sme2.5_02154.1_g00006.1, Sme2.5_02158.1_g00004.1,
Sme2.5_02159.1_g00010.1, Sme2.5_02160.1_g00002.1, Sme2.5_02161.1_g00006.1, Sme2.5_02162.1_g00008.1, Sme2.5_02162.1_g00011.1, Sme2.5_02163.1_g00004.1, Sme2.5_02164.1_g00007.1, Sme2.5_02164.1_g00008.1, Sme2.5_02170.1_g00010.1, Sme2.5_02171.1_g00002.1, Sme2.5_02174.1_g00001.1, Sme2.5_02174.1_g00005.1, Sme2.5_02176.1_g00002.1, Sme2.5_02176.1_g00009.1, Sme2.5_02177.1_g00002.1, Sme2.5_02178.1_g00008.1, Sme2.5_02182.1_g00007.1, Sme2.5_02185.1_g00005.1, Sme2.5_02185.1_g00006.1, Sme2.5_02185.1_g00010.1, Sme2.5_02187.1_g00002.1, Sme2.5_02187.1_g00004.1, Sme2.5_02192.1_g00013.1, Sme2.5_02194.1_g00006.1, Sme2.5_02195.1_g00004.1,
Sme2.5_02195.1_g00007.1, Sme2.5_02195.1_g00008.1, Sme2.5_02195.1_g00009.1, Sme2.5_02198.1_g00005.1, Sme2.5_02198.1_g00007.1, Sme2.5_02199.1_g00005.1, Sme2.5_02199.1_g00007.1, Sme2.5_02199.1_g00008.1, Sme2.5_02201.1_g00002.1, Sme2.5_02202.1_g00003.1, Sme2.5_02205.1_g00008.1, Sme2.5_02207.1_g00006.1, Sme2.5_02208.1_g00006.1, Sme2.5_02209.1_g00008.1, Sme2.5_02210.1_g00005.1, Sme2.5_02213.1_g00009.1, Sme2.5_02214.1_g00006.1, Sme2.5_02214.1_g00007.1, Sme2.5_02215.1_g00002.1, Sme2.5_02215.1_g00003.1, Sme2.5_02215.1_g00004.1, Sme2.5_02219.1_g00001.1, Sme2.5_02219.1_g00005.1, Sme2.5_02220.1_g00004.1, Sme2.5_02223.1_g00002.1,
Sme2.5_02227.1_g00007.1, Sme2.5_02228.1_g00007.1, Sme2.5_02228.1_g00010.1, Sme2.5_02231.1_g00002.1, Sme2.5_02233.1_g00011.1, Sme2.5_02234.1_g00002.1, Sme2.5_02234.1_g00004.1, Sme2.5_02235.1_g00006.1, Sme2.5_02236.1_g00009.1, Sme2.5_02237.1_g00004.1, Sme2.5_02238.1_g00004.1, Sme2.5_02239.1_g00006.1, Sme2.5_02241.1_g00001.1, Sme2.5_02242.1_g00002.1, Sme2.5_02242.1_g00003.1, Sme2.5_02242.1_g00004.1, Sme2.5_02244.1_g00001.1, Sme2.5_02245.1_g00001.1, Sme2.5_02246.1_g00005.1, Sme2.5_02246.1_g00008.1, Sme2.5_02249.1_g00002.1, Sme2.5_02252.1_g00001.1, Sme2.5_02254.1_g00007.1, Sme2.5_02256.1_g00005.1, Sme2.5_02260.1_g00004.1,
Sme2.5_02261.1_g00003.1, Sme2.5_02262.1_g00005.1, Sme2.5_02264.1_g00002.1, Sme2.5_02264.1_g00004.1, Sme2.5_02266.1_g00001.1, Sme2.5_02266.1_g00002.1, Sme2.5_02266.1_g00005.1, Sme2.5_02266.1_g00007.1, Sme2.5_02266.1_g00008.1, Sme2.5_02266.1_g00010.1, Sme2.5_02267.1_g00006.1, Sme2.5_02267.1_g00008.1, Sme2.5_02268.1_g00002.1, Sme2.5_02268.1_g00009.1, Sme2.5_02268.1_g00012.1, Sme2.5_02269.1_g00007.1, Sme2.5_02270.1_g00002.1, Sme2.5_02271.1_g00005.1, Sme2.5_02273.1_g00009.1, Sme2.5_02276.1_g00004.1, Sme2.5_02278.1_g00006.1, Sme2.5_02278.1_g00007.1, Sme2.5_02280.1_g00002.1, Sme2.5_02281.1_g00004.1, Sme2.5_02282.1_g00009.1,
Sme2.5_02288.1_g00003.1, Sme2.5_02289.1_g00001.1, Sme2.5_02289.1_g00002.1, Sme2.5_02289.1_g00004.1, Sme2.5_02289.1_g00006.1, Sme2.5_02290.1_g00001.1, Sme2.5_02290.1_g00006.1, Sme2.5_02290.1_g00007.1, Sme2.5_02291.1_g00005.1, Sme2.5_02292.1_g00011.1, Sme2.5_02293.1_g00003.1, Sme2.5_02294.1_g00006.1, Sme2.5_02294.1_g00007.1, Sme2.5_02295.1_g00010.1, Sme2.5_02296.1_g00005.1, Sme2.5_02298.1_g00003.1, Sme2.5_02302.1_g00001.1, Sme2.5_02303.1_g00004.1, Sme2.5_02305.1_g00005.1, Sme2.5_02306.1_g00007.1, Sme2.5_02309.1_g00003.1, Sme2.5_02309.1_g00005.1, Sme2.5_02309.1_g00010.1, Sme2.5_02309.1_g00015.1, Sme2.5_02310.1_g00004.1,
Sme2.5_02313.1_g00006.1, Sme2.5_02317.1_g00006.1, Sme2.5_02319.1_g00004.1, Sme2.5_02319.1_g00006.1, Sme2.5_02321.1_g00005.1, Sme2.5_02323.1_g00004.1, Sme2.5_02327.1_g00003.1, Sme2.5_02328.1_g00004.1, Sme2.5_02329.1_g00004.1, Sme2.5_02330.1_g00004.1, Sme2.5_02330.1_g00007.1, Sme2.5_02334.1_g00007.1, Sme2.5_02337.1_g00003.1, Sme2.5_02338.1_g00006.1, Sme2.5_02341.1_g00002.1, Sme2.5_02343.1_g00007.1, Sme2.5_02345.1_g00001.1, Sme2.5_02346.1_g00002.1, Sme2.5_02346.1_g00004.1, Sme2.5_02347.1_g00001.1, Sme2.5_02347.1_g00002.1, Sme2.5_02347.1_g00007.1, Sme2.5_02349.1_g00003.1, Sme2.5_02350.1_g00008.1, Sme2.5_02351.1_g00003.1,
Sme2.5_02351.1_g00004.1, Sme2.5_02351.1_g00006.1, Sme2.5_02353.1_g00004.1, Sme2.5_02353.1_g00007.1, Sme2.5_02353.1_g00008.1, Sme2.5_02354.1_g00004.1, Sme2.5_02355.1_g00001.1, Sme2.5_02355.1_g00010.1, Sme2.5_02355.1_g00011.1, Sme2.5_02361.1_g00004.1, Sme2.5_02362.1_g00002.1, Sme2.5_02364.1_g00002.1, Sme2.5_02364.1_g00003.1, Sme2.5_02364.1_g00004.1, Sme2.5_02364.1_g00008.1, Sme2.5_02368.1_g00006.1, Sme2.5_02370.1_g00002.1, Sme2.5_02374.1_g00004.1, Sme2.5_02374.1_g00005.1, Sme2.5_02376.1_g00005.1, Sme2.5_02376.1_g00006.1, Sme2.5_02377.1_g00008.1, Sme2.5_02380.1_g00003.1, Sme2.5_02381.1_g00001.1, Sme2.5_02381.1_g00002.1,
Sme2.5_02381.1_g00003.1, Sme2.5_02384.1_g00001.1, Sme2.5_02384.1_g00006.1, Sme2.5_02386.1_g00004.1, Sme2.5_02386.1_g00007.1, Sme2.5_02389.1_g00004.1, Sme2.5_02389.1_g00011.1, Sme2.5_02390.1_g00005.1, Sme2.5_02391.1_g00002.1, Sme2.5_02391.1_g00003.1, Sme2.5_02393.1_g00008.1, Sme2.5_02397.1_g00006.1, Sme2.5_02398.1_g00006.1, Sme2.5_02399.1_g00005.1, Sme2.5_02401.1_g00003.1, Sme2.5_02401.1_g00004.1, Sme2.5_02406.1_g00006.1, Sme2.5_02406.1_g00010.1, Sme2.5_02408.1_g00002.1, Sme2.5_02408.1_g00006.1, Sme2.5_02408.1_g00009.1, Sme2.5_02409.1_g00005.1, Sme2.5_02411.1_g00004.1, Sme2.5_02418.1_g00005.1, Sme2.5_02418.1_g00007.1,
Sme2.5_02418.1_g00012.1, Sme2.5_02419.1_g00010.1, Sme2.5_02420.1_g00013.1, Sme2.5_02420.1_g00016.1, Sme2.5_02421.1_g00003.1, Sme2.5_02422.1_g00005.1, Sme2.5_02423.1_g00002.1, Sme2.5_02428.1_g00004.1, Sme2.5_02429.1_g00002.1, Sme2.5_02430.1_g00007.1, Sme2.5_02432.1_g00011.1, Sme2.5_02435.1_g00006.1, Sme2.5_02437.1_g00004.1, Sme2.5_02437.1_g00006.1, Sme2.5_02440.1_g00001.1, Sme2.5_02440.1_g00002.1, Sme2.5_02441.1_g00010.1, Sme2.5_02443.1_g00001.1, Sme2.5_02445.1_g00002.1, Sme2.5_02446.1_g00010.1, Sme2.5_02446.1_g00011.1, Sme2.5_02450.1_g00004.1, Sme2.5_02450.1_g00007.1, Sme2.5_02451.1_g00006.1, Sme2.5_02452.1_g00005.1,
Sme2.5_02454.1_g00002.1, Sme2.5_02456.1_g00003.1, Sme2.5_02456.1_g00007.1, Sme2.5_02458.1_g00009.1, Sme2.5_02459.1_g00003.1, Sme2.5_02461.1_g00002.1, Sme2.5_02461.1_g00003.1, Sme2.5_02464.1_g00004.1, Sme2.5_02465.1_g00002.1, Sme2.5_02465.1_g00003.1, Sme2.5_02466.1_g00003.1, Sme2.5_02466.1_g00004.1, Sme2.5_02467.1_g00003.1, Sme2.5_02468.1_g00008.1, Sme2.5_02468.1_g00009.1, Sme2.5_02470.1_g00003.1, Sme2.5_02471.1_g00002.1, Sme2.5_02472.1_g00001.1, Sme2.5_02473.1_g00003.1, Sme2.5_02474.1_g00002.1, Sme2.5_02475.1_g00004.1, Sme2.5_02477.1_g00004.1, Sme2.5_02480.1_g00003.1, Sme2.5_02485.1_g00003.1, Sme2.5_02487.1_g00003.1,
Sme2.5_02490.1_g00004.1, Sme2.5_02490.1_g00009.1, Sme2.5_02493.1_g00006.1, Sme2.5_02495.1_g00003.1, Sme2.5_02495.1_g00004.1, Sme2.5_02496.1_g00006.1, Sme2.5_02496.1_g00008.1, Sme2.5_02498.1_g00004.1, Sme2.5_02498.1_g00007.1, Sme2.5_02500.1_g00005.1, Sme2.5_02500.1_g00011.1, Sme2.5_02503.1_g00004.1, Sme2.5_02509.1_g00005.1, Sme2.5_02509.1_g00007.1, Sme2.5_02511.1_g00009.1, Sme2.5_02516.1_g00003.1, Sme2.5_02516.1_g00009.1, Sme2.5_02516.1_g00010.1, Sme2.5_02516.1_g00012.1, Sme2.5_02518.1_g00006.1, Sme2.5_02518.1_g00011.1, Sme2.5_02522.1_g00004.1, Sme2.5_02533.1_g00002.1, Sme2.5_02533.1_g00005.1, Sme2.5_02533.1_g00006.1,
Sme2.5_02537.1_g00002.1, Sme2.5_02537.1_g00009.1, Sme2.5_02538.1_g00005.1, Sme2.5_02538.1_g00006.1, Sme2.5_02538.1_g00007.1, Sme2.5_02540.1_g00006.1, Sme2.5_02546.1_g00005.1, Sme2.5_02549.1_g00001.1, Sme2.5_02549.1_g00002.1, Sme2.5_02552.1_g00002.1, Sme2.5_02556.1_g00008.1, Sme2.5_02557.1_g00007.1, Sme2.5_02557.1_g00013.1, Sme2.5_02557.1_g00017.1, Sme2.5_02559.1_g00004.1, Sme2.5_02559.1_g00008.1, Sme2.5_02559.1_g00011.1, Sme2.5_02561.1_g00003.1, Sme2.5_02561.1_g00004.1, Sme2.5_02561.1_g00008.1, Sme2.5_02561.1_g00009.1, Sme2.5_02562.1_g00004.1, Sme2.5_02562.1_g00007.1, Sme2.5_02564.1_g00004.1, Sme2.5_02564.1_g00005.1,
Sme2.5_02567.1_g00011.1, Sme2.5_02569.1_g00004.1, Sme2.5_02569.1_g00007.1, Sme2.5_02571.1_g00011.1, Sme2.5_02576.1_g00004.1, Sme2.5_02578.1_g00002.1, Sme2.5_02578.1_g00003.1, Sme2.5_02580.1_g00001.1, Sme2.5_02581.1_g00001.1, Sme2.5_02584.1_g00003.1, Sme2.5_02585.1_g00005.1, Sme2.5_02585.1_g00007.1, Sme2.5_02587.1_g00016.1, Sme2.5_02588.1_g00001.1, Sme2.5_02588.1_g00006.1, Sme2.5_02590.1_g00005.1, Sme2.5_02590.1_g00011.1, Sme2.5_02591.1_g00002.1, Sme2.5_02592.1_g00004.1, Sme2.5_02594.1_g00005.1, Sme2.5_02594.1_g00006.1, Sme2.5_02594.1_g00007.1, Sme2.5_02596.1_g00001.1, Sme2.5_02596.1_g00003.1, Sme2.5_02596.1_g00005.1,
Sme2.5_02596.1_g00006.1, Sme2.5_02597.1_g00005.1, Sme2.5_02602.1_g00004.1, Sme2.5_02607.1_g00004.1, Sme2.5_02612.1_g00005.1, Sme2.5_02614.1_g00001.1, Sme2.5_02619.1_g00004.1, Sme2.5_02621.1_g00009.1, Sme2.5_02621.1_g00010.1, Sme2.5_02621.1_g00012.1, Sme2.5_02627.1_g00009.1, Sme2.5_02628.1_g00012.1, Sme2.5_02631.1_g00001.1, Sme2.5_02633.1_g00003.1, Sme2.5_02633.1_g00005.1, Sme2.5_02633.1_g00007.1, Sme2.5_02634.1_g00001.1, Sme2.5_02637.1_g00005.1, Sme2.5_02640.1_g00003.1, Sme2.5_02641.1_g00003.1, Sme2.5_02643.1_g00001.1, Sme2.5_02644.1_g00004.1, Sme2.5_02649.1_g00004.1, Sme2.5_02650.1_g00005.1, Sme2.5_02650.1_g00008.1,
Sme2.5_02651.1_g00002.1, Sme2.5_02652.1_g00004.1, Sme2.5_02655.1_g00001.1, Sme2.5_02656.1_g00003.1, Sme2.5_02659.1_g00001.1, Sme2.5_02660.1_g00008.1, Sme2.5_02661.1_g00005.1, Sme2.5_02662.1_g00002.1, Sme2.5_02664.1_g00005.1, Sme2.5_02670.1_g00006.1, Sme2.5_02671.1_g00009.1, Sme2.5_02676.1_g00001.1, Sme2.5_02676.1_g00004.1, Sme2.5_02676.1_g00005.1, Sme2.5_02676.1_g00007.1, Sme2.5_02676.1_g00010.1, Sme2.5_02677.1_g00004.1, Sme2.5_02678.1_g00001.1, Sme2.5_02679.1_g00005.1, Sme2.5_02682.1_g00005.1, Sme2.5_02683.1_g00004.1, Sme2.5_02683.1_g00007.1, Sme2.5_02687.1_g00003.1, Sme2.5_02689.1_g00006.1, Sme2.5_02689.1_g00007.1,
Sme2.5_02690.1_g00002.1, Sme2.5_02690.1_g00005.1, Sme2.5_02691.1_g00004.1, Sme2.5_02694.1_g00008.1, Sme2.5_02694.1_g00009.1, Sme2.5_02695.1_g00005.1, Sme2.5_02697.1_g00002.1, Sme2.5_02701.1_g00004.1, Sme2.5_02703.1_g00001.1, Sme2.5_02703.1_g00002.1, Sme2.5_02706.1_g00006.1, Sme2.5_02708.1_g00009.1, Sme2.5_02710.1_g00001.1, Sme2.5_02710.1_g00002.1, Sme2.5_02712.1_g00003.1, Sme2.5_02712.1_g00005.1, Sme2.5_02716.1_g00002.1, Sme2.5_02720.1_g00002.1, Sme2.5_02720.1_g00008.1, Sme2.5_02721.1_g00005.1, Sme2.5_02722.1_g00007.1, Sme2.5_02723.1_g00005.1, Sme2.5_02728.1_g00002.1, Sme2.5_02730.1_g00001.1, Sme2.5_02733.1_g00004.1,
Sme2.5_02738.1_g00003.1, Sme2.5_02738.1_g00005.1, Sme2.5_02738.1_g00006.1, Sme2.5_02740.1_g00007.1, Sme2.5_02744.1_g00002.1, Sme2.5_02747.1_g00004.1, Sme2.5_02748.1_g00002.1, Sme2.5_02749.1_g00005.1, Sme2.5_02749.1_g00006.1, Sme2.5_02750.1_g00003.1, Sme2.5_02750.1_g00004.1, Sme2.5_02750.1_g00006.1, Sme2.5_02752.1_g00005.1, Sme2.5_02752.1_g00009.1, Sme2.5_02752.1_g00010.1, Sme2.5_02753.1_g00007.1, Sme2.5_02754.1_g00004.1, Sme2.5_02756.1_g00007.1, Sme2.5_02757.1_g00008.1, Sme2.5_02758.1_g00005.1, Sme2.5_02758.1_g00009.1, Sme2.5_02758.1_g00013.1, Sme2.5_02761.1_g00007.1, Sme2.5_02764.1_g00002.1, Sme2.5_02765.1_g00002.1,
Sme2.5_02768.1_g00002.1, Sme2.5_02768.1_g00003.1, Sme2.5_02771.1_g00004.1, Sme2.5_02771.1_g00010.1, Sme2.5_02773.1_g00006.1, Sme2.5_02775.1_g00003.1, Sme2.5_02775.1_g00004.1, Sme2.5_02776.1_g00006.1, Sme2.5_02777.1_g00003.1, Sme2.5_02777.1_g00005.1, Sme2.5_02777.1_g00006.1, Sme2.5_02777.1_g00008.1, Sme2.5_02778.1_g00004.1, Sme2.5_02782.1_g00009.1, Sme2.5_02784.1_g00001.1, Sme2.5_02784.1_g00005.1, Sme2.5_02784.1_g00006.1, Sme2.5_02785.1_g00005.1, Sme2.5_02785.1_g00006.1, Sme2.5_02788.1_g00006.1, Sme2.5_02790.1_g00002.1, Sme2.5_02792.1_g00001.1, Sme2.5_02792.1_g00007.1, Sme2.5_02793.1_g00002.1, Sme2.5_02795.1_g00001.1,
Sme2.5_02795.1_g00003.1, Sme2.5_02795.1_g00004.1, Sme2.5_02795.1_g00005.1, Sme2.5_02796.1_g00008.1, Sme2.5_02796.1_g00009.1, Sme2.5_02801.1_g00005.1, Sme2.5_02802.1_g00003.1, Sme2.5_02808.1_g00002.1, Sme2.5_02809.1_g00001.1, Sme2.5_02809.1_g00008.1, Sme2.5_02809.1_g00014.1, Sme2.5_02810.1_g00002.1, Sme2.5_02811.1_g00006.1, Sme2.5_02811.1_g00009.1, Sme2.5_02811.1_g00017.1, Sme2.5_02812.1_g00003.1, Sme2.5_02815.1_g00012.1, Sme2.5_02816.1_g00001.1, Sme2.5_02816.1_g00002.1, Sme2.5_02821.1_g00003.1, Sme2.5_02824.1_g00007.1, Sme2.5_02825.1_g00008.1, Sme2.5_02826.1_g00004.1, Sme2.5_02826.1_g00005.1, Sme2.5_02828.1_g00004.1,
Sme2.5_02831.1_g00003.1, Sme2.5_02831.1_g00008.1, Sme2.5_02832.1_g00001.1, Sme2.5_02832.1_g00006.1, Sme2.5_02833.1_g00003.1, Sme2.5_02833.1_g00007.1, Sme2.5_02833.1_g00008.1, Sme2.5_02833.1_g00012.1, Sme2.5_02836.1_g00007.1, Sme2.5_02837.1_g00005.1, Sme2.5_02838.1_g00002.1, Sme2.5_02841.1_g00002.1, Sme2.5_02842.1_g00003.1, Sme2.5_02846.1_g00005.1, Sme2.5_02847.1_g00001.1, Sme2.5_02847.1_g00004.1, Sme2.5_02850.1_g00003.1, Sme2.5_02850.1_g00004.1, Sme2.5_02852.1_g00002.1, Sme2.5_02852.1_g00006.1, Sme2.5_02852.1_g00007.1, Sme2.5_02852.1_g00008.1, Sme2.5_02853.1_g00002.1, Sme2.5_02857.1_g00004.1, Sme2.5_02857.1_g00009.1,
Sme2.5_02857.1_g00012.1, Sme2.5_02865.1_g00006.1, Sme2.5_02867.1_g00001.1, Sme2.5_02868.1_g00003.1, Sme2.5_02868.1_g00004.1, Sme2.5_02874.1_g00002.1, Sme2.5_02876.1_g00008.1, Sme2.5_02877.1_g00002.1, Sme2.5_02877.1_g00003.1, Sme2.5_02880.1_g00004.1, Sme2.5_02882.1_g00002.1, Sme2.5_02883.1_g00008.1, Sme2.5_02885.1_g00003.1, Sme2.5_02885.1_g00004.1, Sme2.5_02885.1_g00005.1, Sme2.5_02889.1_g00005.1, Sme2.5_02889.1_g00007.1, Sme2.5_02890.1_g00002.1, Sme2.5_02890.1_g00003.1, Sme2.5_02891.1_g00007.1, Sme2.5_02899.1_g00006.1, Sme2.5_02900.1_g00002.1, Sme2.5_02901.1_g00003.1, Sme2.5_02903.1_g00006.1, Sme2.5_02904.1_g00004.1,
Sme2.5_02905.1_g00004.1, Sme2.5_02906.1_g00004.1, Sme2.5_02907.1_g00006.1, Sme2.5_02909.1_g00004.1, Sme2.5_02913.1_g00004.1, Sme2.5_02913.1_g00005.1, Sme2.5_02922.1_g00009.1, Sme2.5_02923.1_g00006.1, Sme2.5_02926.1_g00002.1, Sme2.5_02927.1_g00008.1, Sme2.5_02928.1_g00004.1, Sme2.5_02931.1_g00007.1, Sme2.5_02933.1_g00001.1, Sme2.5_02933.1_g00005.1, Sme2.5_02933.1_g00007.1, Sme2.5_02933.1_g00009.1, Sme2.5_02935.1_g00002.1, Sme2.5_02935.1_g00003.1, Sme2.5_02935.1_g00008.1, Sme2.5_02941.1_g00004.1, Sme2.5_02942.1_g00005.1, Sme2.5_02944.1_g00002.1, Sme2.5_02946.1_g00001.1, Sme2.5_02948.1_g00007.1, Sme2.5_02948.1_g00008.1,
Sme2.5_02949.1_g00001.1, Sme2.5_02949.1_g00002.1, Sme2.5_02949.1_g00006.1, Sme2.5_02949.1_g00007.1, Sme2.5_02949.1_g00008.1, Sme2.5_02950.1_g00008.1, Sme2.5_02950.1_g00011.1, Sme2.5_02951.1_g00001.1, Sme2.5_02952.1_g00004.1, Sme2.5_02954.1_g00005.1, Sme2.5_02959.1_g00006.1, Sme2.5_02960.1_g00010.1, Sme2.5_02966.1_g00006.1, Sme2.5_02968.1_g00004.1, Sme2.5_02968.1_g00006.1, Sme2.5_02969.1_g00004.1, Sme2.5_02969.1_g00005.1, Sme2.5_02971.1_g00001.1, Sme2.5_02976.1_g00004.1, Sme2.5_02982.1_g00002.1, Sme2.5_02982.1_g00003.1, Sme2.5_02982.1_g00005.1, Sme2.5_02986.1_g00002.1, Sme2.5_02988.1_g00001.1, Sme2.5_02994.1_g00001.1
